MapMan bin: Protein modification > phosphorylation > protein serine/threonine phosphatase superfamily > PPP Fe-Zn-dependent phosphatase families > PP4-class phosphatase complex > regulatory component PP4R3
Species: Solanum lycopersicum
Database: MapMan bin assignment (PLAZA 5.0)
Identifier: 18.4.25.1.3.3
Parent bin: Protein modification > phosphorylation > protein serine/threonine phosphatase superfamily > PPP Fe-Zn-dependent phosphatase families > PP4-class phosphatase complex

Genes assigned to this bin (3):
- Solyc01g060090.1
- Solyc12g099320.2
- Solyc01g060080.4
